1-deoxy-D-xylulose 5-phosphate biosynthesis in Mycobacterium aquaticum

Class: Metabolic intermediate biosynthesis. Proteins placed by automatic annotation (unreviewed entries).

Sub-pathway: 1-deoxy-D-xylulose 5-phosphate from D-glyceraldehyde 3-phosphate and pyruvate
Step 1 of 1: 1-deoxy-D-xylulose-5-phosphate synthase (EC 2.2.1.7). Genes: dxs (BST13_25910, A0A1X0ANT2)
  D-glyceraldehyde 3-phosphate + pyruvate + H(+) = 1-deoxy-D-xylulose 5-phosphate + CO2 [RHEA:12605]
